3-deoxy-D-manno-octulosonate biosynthesis in Phaeobacter porticola

Class: Carbohydrate biosynthesis. Proteins placed by automatic annotation (unreviewed entries).

Sub-pathway: 3-deoxy-D-manno-octulosonate from D-ribulose 5-phosphate
Step 2 of 3: 3-deoxy-8-phosphooctulonate synthase (EC 2.5.1.55). Genes: kdsA (PhaeoP97_02304, A0A1L3I6D3)
  D-arabinose 5-phosphate + phosphoenolpyruvate + H2O = 3-deoxy-alpha-D-manno-2-octulosonate-8-phosphate + phosphate [RHEA:14053]
